Organism: Dissostichus mawsoni. Proteins placed by automatic annotation (unreviewed entries).

Other members. Genes: F7725_021027 (A0A7J5YGT9)

Pathway: GMP biosynthesis (purine metabolism) in Dissostichus mawsoni.
